Mitotic Anaphase

Organism: Caenorhabditis elegans
Source: Reactome R-CEL-68882

Inferred computationally, by protein orthology, from the curated human pathway; names of forms and residue numbers follow that pathway's proteins.

Parent pathway: Mitotic Metaphase and Anaphase
Sub-pathways:
- Nuclear Envelope (NE) Reassembly
- Separation of Sister Chromatids

Participating genes (sub-pathways included) (33): C01A2.4, R12C12.5, baf-1, ccct-1, chmp-7, istr-1, lem-4, let-92, npp-10, npp-14, npp-15, npp-18, npp-2, npp-20, npp-23, npp-5, npp-6, paa-1, ran-1, ran-2, ran-3, sep-1, smo-1, spas-1, srap-1, sur-6, ubc-9, vps-2, vps-20, vps-24, vps-32.1, vps-4, vrk-1